Organism: Brachypodium distachyon
Source: MapMan bin assignment (PLAZA 5.0)

Genes assigned to this bin (7):
- LOC100832348 (ubiquitin carboxyl-terminal hydrolase 1)
- LOC100832973 (ubiquitin carboxyl-terminal hydrolase 1)
- LOC100839956 (ubiquitin carboxyl-terminal hydrolase 2)
- LOC100823751 (uncharacterized LOC100823751)
- LOC100834637 (ubiquitin carboxyl-terminal hydrolase 2)
- LOC100832053 (uncharacterized LOC100832053)
- LOC100836368 (uncharacterized LOC100836368)

MapMan bin: Protein homeostasis > ubiquitin-proteasome system > ubiquitin-fold protein deconjugation > ubiquitin deconjugation > UBP deubiquitinase activities > deubiquitinase (UBP1-2)
Identifier: 19.2.3.1.1.1
Parent bin: Protein homeostasis > ubiquitin-proteasome system > ubiquitin-fold protein deconjugation > ubiquitin deconjugation > UBP deubiquitinase activities
